L-lysine biosynthesis via DAP pathway in Triticum aestivum

Class: Amino-acid biosynthesis. Proteins placed by automatic annotation (unreviewed entries).

Sub-pathway: (S)-tetrahydrodipicolinate from L-aspartate
Step 1 of 4: aspartate kinase (EC 2.7.2.4). Genes: LOC123063199 (A0A3B6EQ73), LOC123080390 (A0A3B6H1J3), LOC123087631 (A0A3B6I271), LOC123114304 (A0A3B6LX25), LOC123123463 (A0A3B6N0I1), LOC123123794 (A0A3B6N115), LOC123072106 (A0A9R1FQ88)
  L-aspartate + ATP = 4-phospho-L-aspartate + ADP [RHEA:23776]
Step 1 of 4: aspartate kinase (EC 2.7.2.4); homoserine dehydrogenase (EC 1.1.1.3). Genes: LOC123103441 (A0A3B6KI00), LOC123121084 (A0A3B6MP69)
  L-aspartate + ATP = 4-phospho-L-aspartate + ADP [RHEA:23776]
  L-homoserine + NAD(+) = L-aspartate 4-semialdehyde + NADH + H(+) [RHEA:15757]
  L-homoserine + NADP(+) = L-aspartate 4-semialdehyde + NADPH + H(+) [RHEA:15761]
Step 1 of 4: aspartate kinase (EC 2.7.2.4); homoserine dehydrogenase (EC 1.1.1.3). Genes: LOC123103441 (A0A3B6KHC1), TraesCS5B02G174600 (A0A3B6LKX6), LOC123121084 (A0A3B6MRS1)
  L-aspartate + ATP = 4-phospho-L-aspartate + ADP [RHEA:23776]
  L-homoserine + NADP(+) = L-aspartate 4-semialdehyde + NADPH + H(+) [RHEA:15761]
  L-homoserine + NAD(+) = L-aspartate 4-semialdehyde + NADH + H(+) [RHEA:15757]
Step 2 of 4: aspartate-semialdehyde dehydrogenase (EC 1.2.1.11). Genes: LOC123105106 (A0A3B6KPP9), LOC123113398 (A0A3B6LTU9), LOC123122915 (A0A3B6MWX3)
  L-aspartate 4-semialdehyde + phosphate + NADP(+) = 4-phospho-L-aspartate + NADPH + H(+) [RHEA:24284]
Step 3 of 4: 4-hydroxy-tetrahydrodipicolinate synthase (EC 4.3.3.7). Genes: LOC543218 (W5C0J6), LOC123190014 (A0A3B6B366), TraesCS2A02G511900 (A0A3B6B801), LOC543217 (A0A3B6CEQ9), LOC123054920 (A0A3B6DM78)
  L-aspartate 4-semialdehyde + pyruvate = (2S,4S)-4-hydroxy-2,3,4,5-tetrahydrodipicolinate + H2O + H(+) [RHEA:34171]

Sub-pathway: DL-2,6-diaminopimelate from LL-2,6-diaminopimelate
Step 1 of 1: diaminopimelate epimerase (EC 5.1.1.7). Genes: LOC123102524 (A0A3B6KBA8), LOC123110705 (A0A3B6LFW7), TraesCS5D02G095700 (A0A3B6MNJ3)
  (2S,6S)-2,6-diaminopimelate = meso-2,6-diaminopimelate [RHEA:15393]
